DNA damage response > nonhomologous end-joining (NHEJ) repair > LIG4-XRCC4 ligase complex
Lactuca sativa, MapMan bin assignment (PLAZA 5.0)

Identifier: 14.4.3
Parent bin: DNA damage response > nonhomologous end-joining (NHEJ) repair
Child terms with annotated genes: DNA damage response > nonhomologous end-joining (NHEJ) repair > LIG4-XRCC4 ligase complex > DNA ligase component LIG4 (1); DNA damage response > nonhomologous end-joining (NHEJ) repair > LIG4-XRCC4 ligase complex > component XRCC4 (1)

DNA damage response > nonhomologous end-joining (NHEJ) repair > LIG4-XRCC4 ligase complex > DNA ligase component LIG4 (1):
Lsat_1_v5_gn_8_69120

DNA damage response > nonhomologous end-joining (NHEJ) repair > LIG4-XRCC4 ligase complex > component XRCC4 (1):
Lsat_1_v5_gn_3_122920
